Pathway: Metabolism of xenobiotics by cytochrome P450 - Globicephala melas (long-finned pilot whale)
KEGG pathway gmf00980
Organism: Globicephala melas (long-finned pilot whale) (Eukaryotes > Animals > Mammals > Artiodactyla)
Genes are placed on KEGG's reference pathway by orthology. The organism may not use every step.
Class: Metabolism > Xenobiotics biodegradation and metabolism

Reactions:
Naphthalene => (1S,2R)-Naphthalene 1,2-oxide + (1R,2S)-Naphthalene 1,2-oxide. Naphthalene + NADPH + Oxygen + H+ <=> (1R,2S)-Naphthalene 1,2-oxide + NADP+ + H2O (R07000, EC 1.14.14.1, 1.14.14.-). Catalysed by cytochrome P450 family 1 subfamily A1: CYP1A1 (115862800); cytochrome P450 family 1 subfamily A2: CYP1A2 (115862937); cytochrome P450 family 2 subfamily E1: CYP2E1 (115839785); cytochrome P450 family 2 subfamily S1: 115862407.
(1R,2S)-Naphthalene 1,2-oxide => (1R)-Hydroxy-(2R)-glutathionyl-1,2-dihydronaphthalene. (1R,2S)-Naphthalene 1,2-oxide + Glutathione <=> (1R)-Hydroxy-(2R)-glutathionyl-1,2-dihydronaphthalene (R07002, EC 2.5.1.18). Catalysed by prostaglandin-H2 D-isomerase / glutathione transferase: HPGDS (115858084); glutathione S-transferase kappa 1: GSTK1 (115851789).
(1R,2S)-Naphthalene 1,2-oxide => 1,2-Dihydronaphthalene-1,2-diol. (1R,2S)-Naphthalene 1,2-oxide + H2O <=> 1,2-Dihydronaphthalene-1,2-diol (R07013, EC 3.3.2.9). Catalysed by microsomal epoxide hydrolase: EPHX1 (115859455).
(1S,2R)-Naphthalene 1,2-oxide => (1R)-Glutathionyl-(2R)-hydroxy-1,2-dihydronaphthalene. (1S,2R)-Naphthalene 1,2-oxide + Glutathione <=> (1R)-Glutathionyl-(2R)-hydroxy-1,2-dihydronaphthalene (R07003, EC 2.5.1.18). Catalysed by prostaglandin-H2 D-isomerase / glutathione transferase: HPGDS; glutathione S-transferase kappa 1: GSTK1.
(1S,2R)-Naphthalene 1,2-oxide => (1S)-Hydroxy-(2S)-glutathionyl-1,2-dihydronaphthalene. (1S,2R)-Naphthalene 1,2-oxide + Glutathione <=> (1S)-Hydroxy-(2S)-glutathionyl-1,2-dihydronaphthalene (R07004, EC 2.5.1.18). Catalysed by prostaglandin-H2 D-isomerase / glutathione transferase: HPGDS; glutathione S-transferase kappa 1: GSTK1.
(1S,2R)-Naphthalene 1,2-oxide => 1,2-Dihydronaphthalene-1,2-diol. (1S,2R)-Naphthalene 1,2-oxide + H2O <=> 1,2-Dihydronaphthalene-1,2-diol (R07014, EC 3.3.2.9). Catalysed by microsomal epoxide hydrolase: EPHX1.
Naphthalene => (1S,2R)-Naphthalene 1,2-oxide + (1R,2S)-Naphthalene 1,2-oxide. Naphthalene + NADPH + Oxygen + H+ <=> (1S,2R)-Naphthalene 1,2-oxide + NADP+ + H2O (R07001, EC 1.14.14.1, 1.14.14.-). Catalysed by cytochrome P450 family 1 subfamily A1: CYP1A1; cytochrome P450 family 1 subfamily A2: CYP1A2; cytochrome P450 family 2 subfamily E1: CYP2E1; cytochrome P450 family 2 subfamily S1: 115862407.
1-Nitronaphthalene => 1-Nitronaphthalene-5,6-oxide + 1-Nitronaphthalene-7,8-oxide. 1-Nitronaphthalene + NADPH + Oxygen + H+ <=> 1-Nitronaphthalene-7,8-oxide + NADP+ + H2O (R07021, EC 1.14.14.1, 1.14.14.-). Catalysed by cytochrome P450 family 1 subfamily A1: CYP1A1; cytochrome P450 family 1 subfamily A2: CYP1A2; cytochrome P450 family 2 subfamily E1: CYP2E1.
1-Nitronaphthalene-7,8-oxide => 1-Nitro-7-hydroxy-8-glutathionyl-7,8-dihydronaphthalene. 1-Nitronaphthalene-7,8-oxide + Glutathione <=> 1-Nitro-7-hydroxy-8-glutathionyl-7,8-dihydronaphthalene (R07023, EC 2.5.1.18). Catalysed by prostaglandin-H2 D-isomerase / glutathione transferase: HPGDS; glutathione S-transferase kappa 1: GSTK1.
1-Nitronaphthalene-7,8-oxide => 1-Nitro-7-glutathionyl-8-hydroxy-7,8-dihydronaphthalene. 1-Nitronaphthalene-7,8-oxide + Glutathione <=> 1-Nitro-7-glutathionyl-8-hydroxy-7,8-dihydronaphthalene (R07024, EC 2.5.1.18). Catalysed by prostaglandin-H2 D-isomerase / glutathione transferase: HPGDS; glutathione S-transferase kappa 1: GSTK1.
1-Nitronaphthalene-5,6-oxide => 1-Nitro-5-hydroxy-6-glutathionyl-5,6-dihydronaphthalene. 1-Nitronaphthalene-5,6-oxide + Glutathione <=> 1-Nitro-5-hydroxy-6-glutathionyl-5,6-dihydronaphthalene (R07025, EC 2.5.1.18). Catalysed by prostaglandin-H2 D-isomerase / glutathione transferase: HPGDS; glutathione S-transferase kappa 1: GSTK1.
1-Nitronaphthalene-5,6-oxide => 1-Nitro-5-glutathionyl-6-hydroxy-5,6-dihydronaphthalene. 1-Nitronaphthalene-5,6-oxide + Glutathione <=> 1-Nitro-5-glutathionyl-6-hydroxy-5,6-dihydronaphthalene (R07026, EC 2.5.1.18). Catalysed by prostaglandin-H2 D-isomerase / glutathione transferase: HPGDS; glutathione S-transferase kappa 1: GSTK1.
1-Nitronaphthalene-5,6-oxide => 1-Nitro-5,6-dihydroxy-dihydronaphthalene. 1-Nitronaphthalene-5,6-oxide + H2O <=> 1-Nitro-5,6-dihydroxy-dihydronaphthalene (R07027, EC 3.3.2.9). Catalysed by microsomal epoxide hydrolase: EPHX1.
1-Nitronaphthalene => 1-Nitronaphthalene-5,6-oxide + 1-Nitronaphthalene-7,8-oxide. 1-Nitronaphthalene + NADPH + Oxygen + H+ <=> 1-Nitronaphthalene-5,6-oxide + NADP+ + H2O (R07022, EC 1.14.14.1, 1.14.14.-). Catalysed by cytochrome P450 family 1 subfamily A1: CYP1A1; cytochrome P450 family 1 subfamily A2: CYP1A2; cytochrome P450 family 2 subfamily E1: CYP2E1.
Bromobenzene => Bromobenzene-3,4-oxide. Bromobenzene + NADPH + Oxygen + H+ <=> Bromobenzene-3,4-oxide + NADP+ + H2O (R07066, EC 1.14.14.-). Catalysed by cytochrome P450 family 2 subfamily E1: CYP2E1.
Bromobenzene-3,4-oxide => 3,4-Dihydro-3-hydroxy-4-S-glutathionyl bromobenzene. Bromobenzene-3,4-oxide + Glutathione <=> 3,4-Dihydro-3-hydroxy-4-S-glutathionyl bromobenzene (R07069, EC 2.5.1.18). Catalysed by prostaglandin-H2 D-isomerase / glutathione transferase: HPGDS; glutathione S-transferase kappa 1: GSTK1.
Bromobenzene-3,4-oxide => Bromobenzene-3,4-dihydrodiol. Bromobenzene-3,4-oxide + H2O <=> Bromobenzene-3,4-dihydrodiol (R07071, EC 3.3.2.9). Catalysed by microsomal epoxide hydrolase: EPHX1.
4-Bromophenol => 4-Bromophenol-2,3-epoxide. 4-Bromophenol + NADPH + Oxygen + H+ <=> 4-Bromophenol-2,3-epoxide + NADP+ + H2O (R07075, EC 1.14.14.-). Catalysed by cytochrome P450 family 2 subfamily E1: CYP2E1.
Bromobenzene => Bromobenzene-2,3-oxide. Bromobenzene + NADPH + Oxygen + H+ <=> Bromobenzene-2,3-oxide + NADP+ + H2O (R07068, EC 1.14.14.-). Catalysed by cytochrome P450 family 2 subfamily E1: CYP2E1.
Bromobenzene-2,3-oxide => 2,3-Dihydro-2-S-glutathionyl-3-hydroxy bromobenzene. Bromobenzene-2,3-oxide + Glutathione <=> 2,3-Dihydro-2-S-glutathionyl-3-hydroxy bromobenzene (R07070, EC 2.5.1.18). Catalysed by prostaglandin-H2 D-isomerase / glutathione transferase: HPGDS; glutathione S-transferase kappa 1: GSTK1.
Bromobenzene-2,3-oxide => Bromobenzene-2,3-dihydrodiol. Bromobenzene-2,3-oxide + H2O <=> Bromobenzene-2,3-dihydrodiol (R07072, EC 3.3.2.9). Catalysed by microsomal epoxide hydrolase: EPHX1.
Benzo[a]pyrene => Benzo[a]pyrene-4,5-oxide + Benzo[a]pyrene-9,10-oxide + Benzo[a]pyrene-7,8-oxide. Benzo[a]pyrene + NADPH + Oxygen + H+ <=> Benzo[a]pyrene-9,10-oxide + NADP+ + H2O (R07079, EC 1.14.14.1). Catalysed by cytochrome P450 family 1 subfamily A1: CYP1A1; cytochrome P450 family 1 subfamily B1: CYP1B1 (115854110).
Benzo[a]pyrene-7,8-oxide => Benzo[a]pyrene-7,8-dihydrodiol. Benzo[a]pyrene-7,8-oxide + H2O <=> Benzo[a]pyrene-7,8-dihydrodiol (R07082, EC 3.3.2.9). Catalysed by microsomal epoxide hydrolase: EPHX1.
Benzo[a]pyrene-7,8-dihydrodiol => 7,8-Dihydro-7-hydroxy-8-S-glutathionyl-benzo[a]pyrene. Benzo[a]pyrene-7,8-dihydrodiol + Glutathione <=> 7,8-Dihydro-7-hydroxy-8-S-glutathionyl-benzo[a]pyrene + H2O (R07084, EC 2.5.1.18). Catalysed by prostaglandin-H2 D-isomerase / glutathione transferase: HPGDS; glutathione S-transferase kappa 1: GSTK1.
Benzo[a]pyrene-7,8-dihydrodiol => Benzo[a]pyrene-7,8-dihydrodiol-9,10-oxide. Benzo[a]pyrene-7,8-dihydrodiol + NADPH + Oxygen + H+ <=> Benzo[a]pyrene-7,8-dihydrodiol-9,10-oxide + NADP+ + H2O (R07085, EC 1.14.14.1). Catalysed by cytochrome P450 family 1 subfamily A1: CYP1A1; cytochrome P450 family 1 subfamily B1: CYP1B1.
9-Hydroxybenzo[a]pyrene => 9-Hydroxybenzo[a]pyrene-4,5-oxide. 9-Hydroxybenzo[a]pyrene + NADPH + Oxygen + H+ <=> 9-Hydroxybenzo[a]pyrene-4,5-oxide + NADP+ + H2O (R07087, EC 1.14.14.1). Catalysed by cytochrome P450 family 1 subfamily A1: CYP1A1; cytochrome P450 family 1 subfamily B1: CYP1B1.
Benzo[a]pyrene-4,5-oxide => 4,5-Dihydro-4-hydroxy-5-S-glutathionyl-benzo[a]pyrene. Benzo[a]pyrene-4,5-oxide + Glutathione <=> 4,5-Dihydro-4-hydroxy-5-S-glutathionyl-benzo[a]pyrene (R07083, EC 2.5.1.18). Catalysed by prostaglandin-H2 D-isomerase / glutathione transferase: HPGDS; glutathione S-transferase kappa 1: GSTK1.
Benzo[a]pyrene => Benzo[a]pyrene-4,5-oxide + Benzo[a]pyrene-9,10-oxide + Benzo[a]pyrene-7,8-oxide. Benzo[a]pyrene + NADPH + Oxygen + H+ <=> Benzo[a]pyrene-7,8-oxide + NADP+ + H2O (R07080, EC 1.14.14.1). Catalysed by cytochrome P450 family 1 subfamily A1: CYP1A1; cytochrome P450 family 1 subfamily B1: CYP1B1.
Benzo[a]pyrene => Benzo[a]pyrene-4,5-oxide + Benzo[a]pyrene-9,10-oxide + Benzo[a]pyrene-7,8-oxide. Benzo[a]pyrene + NADPH + Oxygen + H+ <=> Benzo[a]pyrene-4,5-oxide + NADP+ + H2O (R07081, EC 1.14.14.1). Catalysed by cytochrome P450 family 1 subfamily A1: CYP1A1; cytochrome P450 family 1 subfamily B1: CYP1B1.
1,1-Dichloroethylene => 2,2-Dichloroacetaldehyde. 1,1-Dichloroethylene + NADPH + Oxygen + H+ <=> 2,2-Dichloroacetaldehyde + NADP+ + H2O (R07088, EC 1.14.14.-). Catalysed by cytochrome P450 family 2 subfamily E1: CYP2E1.
2,2-Dichloroacetaldehyde => S-(2,2-Dichloro-1-hydroxy)ethyl glutathione. 2,2-Dichloroacetaldehyde + Glutathione <=> S-(2,2-Dichloro-1-hydroxy)ethyl glutathione (R07091, EC 2.5.1.18). Catalysed by prostaglandin-H2 D-isomerase / glutathione transferase: HPGDS; glutathione S-transferase kappa 1: GSTK1.
1,1-Dichloroethylene => 1,1-Dichloroethylene epoxide. 1,1-Dichloroethylene + NADPH + Oxygen + H+ <=> 1,1-Dichloroethylene epoxide + NADP+ + H2O (R07089, EC 1.14.14.-). Catalysed by cytochrome P450 family 2 subfamily E1: CYP2E1.
1,1-Dichloroethylene epoxide => 2-(S-Glutathionyl)acetyl chloride. 1,1-Dichloroethylene epoxide + Glutathione <=> 2-(S-Glutathionyl)acetyl chloride + Hydrochloric acid (R07092, EC 2.5.1.18). Catalysed by prostaglandin-H2 D-isomerase / glutathione transferase: HPGDS; glutathione S-transferase kappa 1: GSTK1.
2-(S-Glutathionyl)acetyl chloride => 2-(S-Glutathionyl)acetyl glutathione. 2-(S-Glutathionyl)acetyl chloride + Glutathione <=> 2-(S-Glutathionyl)acetyl glutathione + Hydrochloric acid (R07094, EC 2.5.1.18). Catalysed by prostaglandin-H2 D-isomerase / glutathione transferase: HPGDS; glutathione S-transferase kappa 1: GSTK1.
1,1-Dichloroethylene => Chloroacetyl chloride. 1,1-Dichloroethylene + NADPH + Oxygen + H+ <=> Chloroacetyl chloride + NADP+ + H2O (R07090, EC 1.14.14.-). Catalysed by cytochrome P450 family 2 subfamily E1: CYP2E1.
Chloroacetyl chloride => S-(2-Chloroacetyl)glutathione. Chloroacetyl chloride + Glutathione <=> S-(2-Chloroacetyl)glutathione + Hydrochloric acid (R07093, EC 2.5.1.18). Catalysed by prostaglandin-H2 D-isomerase / glutathione transferase: HPGDS; glutathione S-transferase kappa 1: GSTK1.
Trichloroethene => TCE epoxide. Trichloroethene + NADPH + Oxygen + H+ <=> TCE epoxide + NADP+ + H2O (R07098, EC 1.14.14.1, 1.14.14.-). Catalysed by cytochrome P450 family 1 subfamily A1: CYP1A1; cytochrome P450 family 1 subfamily A2: CYP1A2; cytochrome P450 family 2 subfamily E1: CYP2E1.
Trichloroethene <=> Chloral. Trichloroethene + NADPH + Oxygen + H+ <=> Chloral + NADP+ + H2O (R07099, EC 1.14.14.1, 1.14.14.-). Catalysed by cytochrome P450 family 1 subfamily A1: CYP1A1; cytochrome P450 family 1 subfamily A2: CYP1A2; cytochrome P450 family 2 subfamily E1: CYP2E1.
Chloral hydrate => Trichloroacetate. Chloral hydrate + NAD+ <=> Trichloroacetate + NADH + H+ (R07104, EC 1.2.1.5). Catalysed by aldehyde dehydrogenase (NAD(P)+): ALDH3B1 (115840439), ALDH3A1 (115856181).
Chloral hydrate => Trichloroethanol. Chloral hydrate + NADH + H+ <=> Trichloroethanol + NAD+ + H2O (R07105, EC 1.1.1.1). Catalysed by alcohol dehydrogenase 1/7: ADH1C (115858062); alcohol dehydrogenase 4: 115858157.
Trichloroethanol <=> Trichloroethanol glucuronide. Trichloroethanol + UDP-glucuronate <=> Trichloroethanol glucuronide + UDP (R07106, EC 2.4.1.17). Catalysed by glucuronosyltransferase: 115858710.
Trichloroethanol => Trichloroacetate. Trichloroethanol + 2 NADPH + 2 Oxygen + 2 H+ <=> Trichloroacetate + 2 NADP+ + 3 H2O (R07107, EC 1.14.14.-). Catalysed by cytochrome P450 family 2 subfamily E1: CYP2E1.
Trichloroethene => S-(1,2-Dichlorovinyl)glutathione. Trichloroethene + Glutathione <=> S-(1,2-Dichlorovinyl)glutathione + Hydrochloric acid (R07100, EC 2.5.1.18). Catalysed by prostaglandin-H2 D-isomerase / glutathione transferase: HPGDS; glutathione S-transferase kappa 1: GSTK1.
1,2-Dibromoethane => 2-Bromoacetaldehyde. 1,2-Dibromoethane + NADPH + Oxygen + H+ <=> 2-Bromoacetaldehyde + NADP+ + H2O + Hydrobromic acid (R07112, EC 1.14.14.-). Catalysed by cytochrome P450 family 2 subfamily E1: CYP2E1.
2-Bromoacetaldehyde => S-(Formylmethyl)glutathione. 2-Bromoacetaldehyde + Glutathione <=> S-(Formylmethyl)glutathione + Hydrobromic acid (R07116, EC 2.5.1.18). Catalysed by prostaglandin-H2 D-isomerase / glutathione transferase: HPGDS; glutathione S-transferase kappa 1: GSTK1.
1,2-Dibromoethane => Glutathione episulfonium ion. 1,2-Dibromoethane + Glutathione + H+ <=> Glutathione episulfonium ion + 2 Hydrobromic acid (R07113, EC 2.5.1.18). Catalysed by prostaglandin-H2 D-isomerase / glutathione transferase: HPGDS; glutathione S-transferase kappa 1: GSTK1.
Aflatoxin B1 => Aflatoxin M1. Aflatoxin B1 + Oxygen + NADPH + H+ <=> Aflatoxin M1 + H2O + NADP+ (R09405, EC 1.14.14.1). Catalysed by cytochrome P450 family 1 subfamily A2: CYP1A2.
Aflatoxin B1 => Aflatoxin B1-endo-8,9-epoxide. Aflatoxin B1 + Oxygen + NADPH + H+ <=> Aflatoxin B1-endo-8,9-epoxide + H2O + NADP+ (R09407, EC 1.14.14.1). Catalysed by cytochrome P450 family 1 subfamily A2: CYP1A2.
Aflatoxin B1 => Aflatoxin B1-exo-8,9-epoxide. Aflatoxin B1 + Oxygen + NADPH + H+ <=> Aflatoxin B1-exo-8,9-epoxide + H2O + NADP+ (R09408, EC 1.14.14.1). Catalysed by cytochrome P450 family 1 subfamily A2: CYP1A2.
Aflatoxin B1-exo-8,9-epoxide => Aflatoxin B1exo-8,9-epoxide-GSH. Aflatoxin B1-exo-8,9-epoxide + Glutathione <=> Aflatoxin B1exo-8,9-epoxide-GSH (R09409, EC 2.5.1.18). Catalysed by prostaglandin-H2 D-isomerase / glutathione transferase: HPGDS; glutathione S-transferase kappa 1: GSTK1.
Aflatoxin B1-exo-8,9-epoxide => Aflatoxin B1 diol. Aflatoxin B1-exo-8,9-epoxide + H2O <=> Aflatoxin B1 diol (R09410, EC 3.3.2.9). Catalysed by microsomal epoxide hydrolase: EPHX1.
Aflatoxin B1 dialdehyde <=> 1,2,3,4-Tetrahydro-alpha,7-dihydroxy-beta-(hydroxymethyl)-9-methoxy-3,4-dioxocyclopenta[c][1]benzopyran-6-propanal (R09412). Catalysed by aflatoxin B1 aldehyde reductase: 115863592.
1,2,3,4-Tetrahydro-alpha,7-dihydroxy-beta-(hydroxymethyl)-9-methoxy-3,4-dioxocyclopenta[c][1]benzopyran-6-propanal <=> 6-[2,3-Dihydroxy-1-(hydroxymethyl)propyl]-1,2-dihydro-7-hydroxy-9-methoxy-cyclopenta[c][1]benzopyran-3,4-dione (R09414). Catalysed by aflatoxin B1 aldehyde reductase: 115863592.
Aflatoxin B1 dialdehyde <=> alpha-(1,2-Dihydroxyethyl)-1,2,3,4-tetrahydro-7-hydroxy-9-methoxy-3,4-dioxocyclopenta[c][1]benzopyran-6-acetaldehyde (R09413). Catalysed by aflatoxin B1 aldehyde reductase: 115863592.
alpha-(1,2-Dihydroxyethyl)-1,2,3,4-tetrahydro-7-hydroxy-9-methoxy-3,4-dioxocyclopenta[c][1]benzopyran-6-acetaldehyde <=> 6-[2,3-Dihydroxy-1-(hydroxymethyl)propyl]-1,2-dihydro-7-hydroxy-9-methoxy-cyclopenta[c][1]benzopyran-3,4-dione (R09415). Catalysed by aflatoxin B1 aldehyde reductase: 115863592.
7,12-Dimethylbenz[a]anthracene => 1a,11b-Dihydro-4,9-dimethylbenz[a]anthra[3,4-b]oxirene. 7,12-Dimethylbenz[a]anthracene + Oxygen + NADPH + H+ <=> 1a,11b-Dihydro-4,9-dimethylbenz[a]anthra[3,4-b]oxirene + H2O + NADP+ (R09416, EC 1.14.14.1). Catalysed by cytochrome P450 family 1 subfamily B1: CYP1B1.
1a,11b-Dihydro-4,9-dimethylbenz[a]anthra[3,4-b]oxirene => trans-3,4-Dihydro-3,4-dihydroxy-7,12-dimethylbenz[a]anthracene. 1a,11b-Dihydro-4,9-dimethylbenz[a]anthra[3,4-b]oxirene + H2O <=> trans-3,4-Dihydro-3,4-dihydroxy-7,12-dimethylbenz[a]anthracene (R09417, EC 3.3.2.9). Catalysed by microsomal epoxide hydrolase: EPHX1.
trans-3,4-Dihydro-3,4-dihydroxy-7,12-dimethylbenz[a]anthracene => (1aalpha,2beta,3alpha,11calpha)-1a,2,3,11c-Tetrahydro-6,11-dimethylbenzo[6,7]phenanthro[3,4-b]oxirene-2,3-diol. trans-3,4-Dihydro-3,4-dihydroxy-7,12-dimethylbenz[a]anthracene + Oxygen + NADPH + H+ <=> (1aalpha,2beta,3alpha,11calpha)-1a,2,3,11c-Tetrahydro-6,11-dimethylbenzo[6,7]phenanthro[3,4-b]oxirene-2,3-diol + H2O + NADP+ (R09418, EC 1.14.14.1). Catalysed by cytochrome P450 family 1 subfamily A1: CYP1A1; cytochrome P450 family 1 subfamily B1: CYP1B1.
4-(N-Nitrosomethylamino)-1-(3-pyridyl)-1-butanone => 4-(Methylnitrosamino)-1-(3-pyridyl)-1-butanol. 4-(N-Nitrosomethylamino)-1-(3-pyridyl)-1-butanone + NADPH + H+ <=> 4-(Methylnitrosamino)-1-(3-pyridyl)-1-butanol + NADP+ (R09420, EC 1.1.1.146, 1.1.1.184). Catalysed by carbonyl reductase 1: 115865807; carbonyl reductase 2: 115845414; carbonyl reductase 3: 115865808; corticosteroid 11-beta-dehydrogenase isozyme 1: HSD11B1 (115861794), HSD11B1L (115865072).
Links 4-(Methylnitrosamino)-1-(3-pyridyl)-1-butanol and 4-(Methylnitrosamino)-1-(3-pyridyl)-1-butanol glucuronide. 4-(Methylnitrosamino)-1-(3-pyridyl)-1-butanol + UDP-glucuronate <=> 4-(Methylnitrosamino)-1-(3-pyridyl)-1-butanol glucuronide + UDP (R09426, EC 2.4.1.17). Catalysed by glucuronosyltransferase: 115858710.
Links 4-(Methylnitrosamino)-1-(3-pyridyl)-1-butanol and NNAL-N-glucuronide. 4-(Methylnitrosamino)-1-(3-pyridyl)-1-butanol + UDP-glucuronate <=> NNAL-N-glucuronide + UDP (R09427, EC 2.4.1.17). Catalysed by glucuronosyltransferase: 115858710.
4-(N-Nitrosomethylamino)-1-(3-pyridyl)-1-butanone => 4-[(Hydroxymethyl)nitrosoamino]-1-(3-pyridinyl)-1-butanone. 4-(N-Nitrosomethylamino)-1-(3-pyridyl)-1-butanone + Oxygen + NADPH + H+ <=> 4-[(Hydroxymethyl)nitrosoamino]-1-(3-pyridinyl)-1-butanone + H2O + NADP+ (R09421, EC 1.14.14.-). Catalysed by cytochrome P450 family 2 subfamily E1: CYP2E1.
4-(N-Nitrosomethylamino)-1-(3-pyridyl)-1-butanone => 4-Hydroxy-4-(methylnitrosoamino)-1-(3-pyridinyl)-1-butanone. 4-(N-Nitrosomethylamino)-1-(3-pyridyl)-1-butanone + Oxygen + NADPH + H+ <=> 4-Hydroxy-4-(methylnitrosoamino)-1-(3-pyridinyl)-1-butanone + H2O + NADP+ (R09423, EC 1.14.14.1). Catalysed by cytochrome P450 family 1 subfamily A1: CYP1A1.
7-Hydroxymethyl-12-methylbenz[a]anthracene => 7-Hydroxymethyl-12-methylbenz[a]anthracene sulfate. 7-Hydroxymethyl-12-methylbenz[a]anthracene + 3'-Phosphoadenylyl sulfate <=> 7-Hydroxymethyl-12-methylbenz[a]anthracene sulfate + Adenosine 3',5'-bisphosphate (R09444, EC 2.8.2.14). Catalysed by bile-salt sulfotransferase: 115849713.
7,12-Dimethylbenz[a]anthracene => 7,12-Dimethylbenz[a]anthracene 5,6-oxide. 7,12-Dimethylbenz[a]anthracene + Oxygen + NADPH + H+ <=> 7,12-Dimethylbenz[a]anthracene 5,6-oxide + H2O + NADP+ (R09442, EC 1.14.14.1). Catalysed by cytochrome P450 family 1 subfamily A1: CYP1A1; cytochrome P450 family 1 subfamily B1: CYP1B1.
7,12-Dimethylbenz[a]anthracene 5,6-oxide => trans-5,6-Dihydro-5,6-dihydroxy-7,12-dimethylbenz[a]anthracene. 7,12-Dimethylbenz[a]anthracene 5,6-oxide + H2O <=> trans-5,6-Dihydro-5,6-dihydroxy-7,12-dimethylbenz[a]anthracene (R09443, EC 3.3.2.9). Catalysed by microsomal epoxide hydrolase: EPHX1.
